PpGpp biosynthesis in Pseudoclavibacter terrae

Class: Purine metabolism. Proteins placed by automatic annotation (unreviewed entries).

Sub-pathway: ppGpp from GTP
Step 1 of 2: GTP diphosphokinase (EC 2.7.6.5). Genes: F8O03_08810 (A0A7J5B395)
  GTP + ATP = guanosine 3'-diphosphate 5'-triphosphate + AMP [RHEA:22088]
